Organism: Pontibacter indicus. Proteins placed by automatic annotation (unreviewed entries).

Sub-pathway: dUMP from dCTP (dUTP route)
Step 2 of 2: dUTP diphosphatase (EC 3.6.1.23). Genes: dut (SAMN05444128_3437, A0A1R3XR39)
  dUTP + H2O = dUMP + diphosphate + H(+) [RHEA:10248]

Pathway: dUMP biosynthesis (pyrimidine metabolism) in Pontibacter indicus.
